Organism: Aliivibrio fischeri ES114. Proteins placed by automatic annotation (unreviewed entries).

Sub-pathway: prephenate from chorismate
Step 1 of 1: chorismate mutase (EC 5.4.99.5); prephenate dehydrogenase (EC 1.3.1.12). Genes: tyrA (VF_0554, Q5E7E7)
  chorismate = prephenate [RHEA:13897]
  prephenate + NAD(+) = 3-(4-hydroxyphenyl)pyruvate + CO2 + NADH [RHEA:13869]
Step 1 of 1: chorismate mutase (EC 5.4.99.5); prephenate dehydratase (EC 4.2.1.51). Genes: pheA (VF_0561, Q5E7E0)
  chorismate = prephenate [RHEA:13897]
  prephenate + H(+) = 3-phenylpyruvate + CO2 + H2O [RHEA:21648]

Pathway: prephenate biosynthesis (metabolic intermediate biosynthesis) in Aliivibrio fischeri ES114.
